MapMan bin: Cell wall organisation > lignin > monolignol biosynthesis > Cyt-P450 hydroxylase scaffold protein (MSBP)
Species: Actinidia chinensis
Database: MapMan bin assignment (PLAZA 5.0)
Identifier: 21.6.1.9
Parent bin: Cell wall organisation > lignin > monolignol biosynthesis

Genes assigned to this bin (5):
Actinidia18380 Actinidia31815 Actinidia32776 Actinidia32869 Actinidia34101
